Detoxification

Organism: Setaria viridis
Source: Plant Reactome R-SVI-9613003

Inferred computationally, by protein orthology, from the curated rice pathway; names of forms and residue numbers follow that pathway's proteins.

Part of: Metabolism and regulation
Contains the pathways:
- Reactive oxygen species (ROS) homeostasis

Genes (sub-pathways included) (16): LOC117837486, LOC117840278, LOC117840329, LOC117842508, LOC117844890, LOC117845271, LOC117848542, LOC117848893, LOC117850226, LOC117850833, LOC117854168, LOC117854476, LOC117857405, LOC117860239, LOC117860655, SEVIR_4G012100v2
Oryza sativa Japonica Group genes: CPK13, CPK5, RBOHE, RBOHF